FASTKD1
Organism: Homo sapiens
Evidence: text mining, prediction, high-throughput screens or automatic expansion of pathway diagrams; not curated as such by hand
Identifier: Q53R41
Protein name: FAST kinase domain-containing protein 1, mitochondrial

Text-mined or predicted regulation:
1. Transcription factors without a cited paper, each regulates transcription of FASTKD1: ETS1, HNF4A, TAL1, TFAP2C [PAZAR, DoRothEA confidence D]; FOXA1 [JASPAR, PAZAR, DoRothEA confidence C]; SIX5 [ENCODE-proximal]; THAP11, ZNF197 [ReMap, DoRothEA confidence D]

Intercellular roles and location: intracellular, transmembrane